Organism: Geomonas limicola. Proteins placed by automatic annotation (unreviewed entries).

Sub-pathway: L-serine from 3-phospho-D-glycerate
Step 1 of 3: phosphoglycerate dehydrogenase (EC 1.1.1.95); 2-oxoglutarate reductase (EC 1.1.1.399). Genes: serA (GMLC_27790, A0A6V8N9T4)
  (2R)-3-phosphoglycerate + NAD(+) = 3-phosphooxypyruvate + NADH + H(+) [RHEA:12641]
  (R)-2-hydroxyglutarate + NAD(+) = 2-oxoglutarate + NADH + H(+) [RHEA:49612]

Pathway: L-serine biosynthesis (amino-acid biosynthesis) in Geomonas limicola.
